Pentose phosphate pathway in Camellia sinensis var. sinensis

Class: Carbohydrate degradation. Proteins placed by automatic annotation (unreviewed entries).

Sub-pathway: D-ribose 5-phosphate from D-ribulose 5-phosphate (non-oxidative stage)
Step 1 of 1: ribose-5-phosphate isomerase (EC 5.3.1.6). Genes: TEA_029388 (A0A4S4D2D1), TEA_011322 (A0A4S4DDE2), TEA_022432 (A0A4S4DI38), TEA_010690 (A0A4S4E4A8), TEA_006828 (A0A4S4ELD9)
  aldehydo-D-ribose 5-phosphate = D-ribulose 5-phosphate [RHEA:14657]

Sub-pathway: D-glyceraldehyde 3-phosphate and beta-D-fructose 6-phosphate from D-ribose 5-phosphate and D-xylulose 5-phosphate (non-oxidative stage)
Step 2 of 3: transaldolase (EC 2.2.1.2). Genes: TEA_024686 (A0A4S4ES50), TEA_000288 (A0A4S4EXA6)
  D-sedoheptulose 7-phosphate + D-glyceraldehyde 3-phosphate = D-erythrose 4-phosphate + beta-D-fructose 6-phosphate [RHEA:17053]

Sub-pathway: D-ribulose 5-phosphate from D-glucose 6-phosphate (oxidative stage)
Step 1 of 3: glucose-6-phosphate dehydrogenase (NADP(+)) (EC 1.1.1.49); glucose-6-phosphate dehydrogenase [NAD(P)(+)] (EC 1.1.1.363). Genes: TEA_011711 (A0A4S4CW79), TEA_022119 (A0A4S4D8W1), TEA_030201 (A0A4S4E5H3), TEA_017320 (A0A4S4ECQ6), TEA_026985 (A0A4S4EJL0)
  D-glucose 6-phosphate + NADP(+) = 6-phospho-D-glucono-1,5-lactone + NADPH + H(+) [RHEA:15841]
Step 2 of 3: 6-phosphogluconolactonase (EC 3.1.1.31). Genes: TEA_029874 (A0A4S4EVJ9)
  6-phospho-D-glucono-1,5-lactone + H2O = 6-phospho-D-gluconate + H(+) [RHEA:12556]
Step 3 of 3: phosphogluconate dehydrogenase (NADP(+)-dependent, decarboxylating) (EC 1.1.1.44). Genes: TEA_003150 (A0A4S4DIH3)
  6-phospho-D-gluconate + NADP(+) = D-ribulose 5-phosphate + CO2 + NADPH [RHEA:10116]

Not placed at a step:
Other members. Genes: TEA_006803 (A0A4S4EEF6), TEA_021687 (A0A4S4EJS3), TEA_029847 (A0A4S4EVH0)
